Organism: Homo sapiens

Components:
TRIM16 (E3 ubiquitin-protein ligase TRIM16, UniProt O95361)
CCDC158 (Coiled-coil domain-containing protein 158, UniProt Q5M9N0)
USP38 (Ubiquitin carboxyl-terminal hydrolase 38, UniProt Q8NB14)

hu.MAP: huMAP3_00600.1
Evidence: machine learning method evidence used in automatic assertion (ECO:0008004)

Complex: Predicted complex CCDC158-TRIM16-USP38
Complex Portal accession: CPX-14483